Glycolate biosynthesis in Ideonella dechloratans

Class: Organic acid metabolism. Proteins placed by automatic annotation (unreviewed entries).

Sub-pathway: glycolate from 2-phosphoglycolate
Step 1 of 1: phosphoglycolate phosphatase (EC 3.1.3.18). Genes: gph (F7Q92_19345, A0A643F848)
  2-phosphoglycolate + H2O = glycolate + phosphate [RHEA:14369]
